AGORA2 Providencia sneebia DSM 19967: Pyrimidine synthesis
Organism: Providencia sneebia DSM 19967
23 reactions and 18 genes.
Reactions are grouped by the subsystem they have in other AGORA2 strains.

1. Carbamoyl-Phosphate Synthase (Glutamine-Hydrolysing), EC 6.3.5.5
   2 ATP + L-glutamine + H2O + Bicarbonate -> 2 ADP + Carbamoyl phosphate + L-glutamate + 2 H+ + phosphate  (cytoplasm)
   Genes: OO7_RS15045 and OO7_RS15040

2. aspartate carbamoyltransferase, EC 2.1.3.2
   L-aspartate + Carbamoyl phosphate -> N-Carbamoyl-L-aspartate + H+ + phosphate  (cytoplasm)
   Genes: OO7_RS00135 or OO7_RS00140

3. Dihydroorotase, EC 3.5.2.3
   (S)-dihydroorotate + H2O <-> N-Carbamoyl-L-aspartate + H+  (cytoplasm)
   Genes: OO7_RS07325

4. CTP Synthase (Glutamine), EC 6.3.4.2
   ATP + L-glutamine + H2O + UTP -> ADP + CTP + L-glutamate + 2 H+ + phosphate  (cytoplasm)
   Genes: OO7_RS13590

5. dihydoorotic acid dehydrogenase (quinone8), EC 1.3.5.2
   (S)-dihydroorotate + Ubiquinone-8 -> Orotate + Ubiquinol-8  (cytoplasm)
   Genes: OO7_RS06935

6. Orotidine-5-phosphate pyrophosphate phosphoribosyltransferase, EC 2.4.2.10
   Orotate + 5-Phospho-alpha-D-ribose 1-diphosphate -> Orotidine 5-phosphate + Diphosphate  (cytoplasm)
   Genes: OO7_RS01505

7. Orotidine-5-Phosphate Decarboxylase, EC 4.1.1.23
   H+ + Orotidine 5-phosphate -> CO2 + UMP  (cytoplasm)
   Genes: OO7_RS09520

8. dihydroorotic acid (menaquinone-8), EC 1.3.5.2
   (S)-dihydroorotate + Menaquinone 8 -> Menaquinol 8 + Orotate  (cytoplasm)
   Genes: OO7_RS06935

9. Uridine Kinase (ATP:Uridine), EC 2.7.1.213, 2.7.1.48
   ATP + Uridine -> ADP + H+ + UMP  (cytoplasm)
   Genes: OO7_RS06395

10. cytidine kinase (dCTP:Cytidine), EC 2.7.1.48
   Cytidine + dCTP -> CMP + dCDP + H+  (cytoplasm)
   Genes: OO7_RS06395

11. cytidine kinase (dUTP:Cytidine), EC 2.7.1.48
   Cytidine + dUTP -> CMP + dUDP + H+  (cytoplasm)
   Genes: OO7_RS06395

12. cytidine kinase (dATP:Cytidine), EC 2.7.1.48
   Cytidine + dATP -> CMP + dADP + H+  (cytoplasm)
   Genes: OO7_RS06395

13. cytidine kinase (dGTP:Cytidine), EC 2.7.1.48
   Cytidine + dGTP -> CMP + dGDP + H+  (cytoplasm)
   Genes: OO7_RS06395

14. cytidine kinase (dTTP:Cytidine), EC 2.7.1.48
   Cytidine + dTTP -> CMP + dTDP + H+  (cytoplasm)
   Genes: OO7_RS06395

15. uridine kinase (GTP:Uridine), EC 2.7.1.48
   GTP + Uridine -> GDP + H+ + UMP  (cytoplasm)
   Genes: OO7_RS06395

16. uridine kinase (ITP:Uridine), EC 2.7.1.48
   ITP(3-) + Uridine -> H+ + IDP(3-) + UMP  (cytoplasm)
   Genes: OO7_RS06395

17. uridine kinase (UTP:Uridine), EC 2.7.1.48
   Uridine + UTP -> H+ + UDP + UMP  (cytoplasm)
   Genes: OO7_RS06395

18. uridine kinase (dCTP:Uridine), EC 2.7.1.48
   dCTP + Uridine -> dCDP + H+ + UMP  (cytoplasm)
   Genes: OO7_RS06395

19. uridine kinase (dUTP:Uridine), EC 2.7.1.48
   dUTP + Uridine -> dUDP + H+ + UMP  (cytoplasm)
   Genes: OO7_RS06395

20. uridine kinase (dATP:Uridine), EC 2.7.1.48
   dATP + Uridine -> dADP + H+ + UMP  (cytoplasm)
   Genes: OO7_RS06395

21. uridine kinase (dGTP:Uridine), EC 2.7.1.48
   dGTP + Uridine -> dGDP + H+ + UMP  (cytoplasm)
   Genes: OO7_RS06395

22. uridine kinase (dTTP:Uridine), EC 2.7.1.48
   dTTP + Uridine -> dTDP + H+ + UMP  (cytoplasm)
   Genes: OO7_RS06395

23. yUMP synthetase, EC 4.2.1.70
   alpha-D-Ribose 5-phosphate + uracil <-> H2O + Pseudouridine 5-phosphate  (cytoplasm)
   Genes: (OO7_RS11525 and OO7_RS00250) or (OO7_RS10595 and OO7_RS09620 and (OO7_RS15945 or OO7_RS04690) and unknown gene and OO7_RS05590 and OO7_RS10410)